A KEGG organism pathway
Organism: Photobacterium piscicola (Prokaryotes > Bacteria > other Gammaproteobacteria > Photobacterium)
Projected from a reference pathway through KEGG orthologs, so not all of it need apply to this organism.
Only part of this genome's gene assignments is listed here.

Genes
  ACJZU6_14140: glycosyl hydrolase 2 galactose-binding domain-containing protein [K01192; EC 3.2.1.25]
  ebgA (ACJZU6_07950): evolved beta-galactosidase subunit alpha [K12111; EC 3.2.1.23]

The pathway described above: Other glycan degradation - Photobacterium piscicola
KEGG pathway ppil00511
Class: Metabolism > Glycan biosynthesis and metabolism
